ADP-L-glycero-beta-D-manno-heptose biosynthesis in Hypericibacter adhaerens

Class: Nucleotide-sugar biosynthesis. Proteins placed by automatic annotation (unreviewed entries).

Sub-pathway: ADP-L-glycero-beta-D-manno-heptose from D-glycero-beta-D-manno-heptose 7-phosphate
Step 1 of 4: D-glycero-beta-D-manno-heptose-7-phosphate kinase (EC 2.7.1.167); D-glycero-beta-D-manno-heptose 1-phosphate adenylyltransferase (EC 2.7.7.70). Genes: hldE (FRZ61_24840, A0A5J6MXT3)
  D-glycero-beta-D-manno-heptose 7-phosphate + ATP = D-glycero-beta-D-manno-heptose 1,7-bisphosphate + ADP + H(+) [RHEA:27473]
  D-glycero-beta-D-manno-heptose 1-phosphate + ATP + H(+) = ADP-D-glycero-beta-D-manno-heptose + diphosphate [RHEA:27465]
Step 4 of 4: ADP-glyceromanno-heptose 6-epimerase (EC 5.1.3.20). Genes: rfaD (FRZ61_24830, A0A5J6MZ05)
  ADP-D-glycero-beta-D-manno-heptose = ADP-L-glycero-beta-D-manno-heptose [RHEA:17577]
